EMBL GEMs Paenibacillus beijingensis DSM 24997: Lysine metabolism
Organism: Paenibacillus beijingensis DSM 24997
6 reactions and 4 genes.
The model file names no subsystems; reactions are grouped by the subsystem or pathway that their identifiers have in BiGG, VMH, KEGG or MetaCyc, so a group may be only a fragment of its pathway.

1. Lysine oxygenase (LYSMO), EC 1.13.12.2
   L-Lysine + O2 -> CO2 + H+ + H2O + 5-Aminopentanamide  (cytosol)

2. APENTAMAH, EC 3.5.1.30
   H2O + 5-Aminopentanamide -> 5-Aminopentanoate + Ammonia  (cytosol)
   Genes: WP_045673334.1

3. 5-aminopentanoate:2-oxoglutarate aminotransferase (APTNAT), EC 2.6.1.48
   2-Oxoglutarate + 5-Aminopentanoate <-> L-Glutamate + 5-Oxopentanoate  (cytosol)
   Genes: WP_045670849.1

4. Glutarate-semialdehyde:NAD+ oxidoreductase (OXPTNDH), EC 1.2.1.20
   H2O + NAD+ + 5-Oxopentanoate -> 2 H+ + NADH + Glutarate  (cytosol)
   Genes: WP_028599014.1 or WP_045670850.1

5. Glutaryl-CoA synthetase (GLCOAS), EC 6.2.1.6
   ATP + CoA + Glutarate -> ADP + Phosphate + Glutaryl-CoA  (cytosol)

6. Glutaryl-CoA dehydrogenase (citosol) (GLUTCOADHc), EC 1.3.99.7
   FAD + H+ + Glutaryl-CoA -> Crotonoyl-CoA + CO2 + FADH2  (cytosol)